Selenocysteinyl-tRNA(Sec) biosynthesis in Phyllobacterium endophyticum

Class: Aminoacyl-tRNA biosynthesis. Proteins placed by automatic annotation (unreviewed entries).

Sub-pathway: L-seryl-tRNA(Sec) from L-serine and tRNA(Sec)
Step 1 of 1: serine--tRNA ligase (EC 6.1.1.11). Genes: serS (CU100_09390, A0A2P7AUK1)
  tRNA(Ser) + L-serine + ATP = L-seryl-tRNA(Ser) + AMP + diphosphate + H(+) [RHEA:12292]
  tRNA(Sec) + L-serine + ATP = L-seryl-tRNA(Sec) + AMP + diphosphate + H(+) [RHEA:42580]
